A KEGG organism pathway
Organism: Brucella suis 1330 (Prokaryotes > Bacteria > Alphaproteobacteria > Brucella)
Genes are placed on KEGG's reference pathway by orthology. The organism may not use every step.

Reactions
Acetyl phosphate <=> Acetate. ATP + Acetate <=> ADP + Acetyl phosphate (R00315, EC 2.7.2.1). Catalysed by acetate kinase: BRA0386.
L-Glutamate => 2-Oxoglutarate. L-Glutamate + NAD+ + H2O <=> 2-Oxoglutarate + Ammonia + NADH + H+ (R00243, EC 1.4.1.2). Catalysed by glutamate dehydrogenase: BR1819.

Name of this pathway: Taurine and hypotaurine metabolism - Brucella suis 1330
KEGG pathway bms00430
Class: Metabolism > Metabolism of other amino acids
